Organism: Sulfurovum lithotrophicum. Proteins placed by automatic annotation (unreviewed entries).

Other members. Genes: YH65_03990 (A0A7U4M0M8), YH65_01975 (A0A7U4RPY4)

Pathway: tetrahydrofolate biosynthesis (cofactor biosynthesis) in Sulfurovum lithotrophicum.
